Organism: Cucumis sativus
Source: MapMan bin assignment (MapMan store resource 536)

Genes assigned to this bin (1):
- csav3_5g002620

MapMan bin: RNA biosynthesis > RNA polymerase II-dependent transcription > transcription initiation > TFIIh basal transcription factor complex > core module > component SSL2/XPB
Identifier: 15.3.3.5.1.3
Parent bin: RNA biosynthesis > RNA polymerase II-dependent transcription > transcription initiation > TFIIh basal transcription factor complex > core module
